AGORA2 Tetragenococcus koreensis NBRC 106072: Urea cycle
Organism: Tetragenococcus koreensis NBRC 106072
3 reactions and 5 genes.

- N(2)-acetyl-L-ornithine + H2O <=> Acetate + Ornithine in the cytosol. Acetylornithine deacetylase, reversible (EC 3.5.1.14, 3.5.1.16), encoded by Tetragenococcus_koreensis_NBRC_106072__.RAST.CDS.437 or Tetragenococcus_koreensis_NBRC_106072__.RAST.CDS.537 or Tetragenococcus_koreensis_NBRC_106072__.RAST.CDS.1399 or Tetragenococcus_koreensis_NBRC_106072__.RAST.CDS.1396. MetaNetX MNXR30607.
- Carbamoyl phosphate + Ornithine <=> L-citrulline + H+ + phosphate in the cytosol. ornithine carbamoyltransferase (EC 2.1.3.3), encoded by Tetragenococcus_koreensis_NBRC_106072__.RAST.CDS.2382. MetaNetX MNXR51003.
- L-Glutamate 5-semialdehyde => 1-Pyrroline-5-carboxylate + H2O + H+ in the cytosol. L-Glutamate 5-Semialdehyde Dehydratase (Spontaneous), no gene assigned. Rhea 28237; KEGG R03314; MetaNetX MNXR99897.

Genes: Tetragenococcus_koreensis_NBRC_106072__.RAST.CDS.437, Tetragenococcus_koreensis_NBRC_106072__.RAST.CDS.537, Tetragenococcus_koreensis_NBRC_106072__.RAST.CDS.1399, Tetragenococcus_koreensis_NBRC_106072__.RAST.CDS.1396, Tetragenococcus_koreensis_NBRC_106072__.RAST.CDS.2382